EMBL GEMs Thermobaculum terrenum ATCC BAA 798: Valine, leucine, and isoleucine metabolism
Organism: Thermobaculum terrenum ATCC BAA 798
17 reactions and 17 genes.
The model file names no subsystems; reactions are grouped by the subsystem or pathway that their identifiers have in BiGG, VMH, KEGG or MetaCyc, so a group may be only a fragment of its pathway.

- H+ + 2 Pyruvate → (S)-2-Acetolactate + CO2 in the cytosol. Acetolactate synthase (EC 2.2.1.6), encoded by WP_012876594.1 or (WP_012874143.1 and WP_012874144.1) or (WP_012874143.1 and WP_012874144.1 and WP_012876594.1).
- (R)-2,3-Dihydroxy-3-methylbutanoate + NADP+ ⇌ (S)-2-Acetolactate + H+ + NADPH in the cytosol. Ketol-acid reductoisomerase (2,3-dihydroxy-3-methylbutanoate) (EC 1.1.1.86), encoded by WP_012874145.1.
- (R)-2,3-Dihydroxy-3-methylbutanoate → 3-Methyl-2-oxobutanoate + H2O in the cytosol. Dihydroxy-acid dehydratase (2,3-dihydroxy-3-methylbutanoate) (EC 4.2.1.9), encoded by WP_012874153.1 or WP_012875895.1.
- 3-Methyl-2-oxobutanoate + Acetyl-CoA + H2O → 3-Carboxy-3-hydroxy-4-methylpentanoate + CoA + H+ in the cytosol. 2-isopropylmalate synthase (EC 2.3.3.13), encoded by WP_012874147.1 or WP_012874150.1.
- 2-Isopropylmaleate + H2O ⇌ 3-Carboxy-3-hydroxy-4-methylpentanoate in the cytosol. 2-isopropylmalate hydratase (EC 4.2.1.33), encoded by WP_012874151.1 or WP_012876680.1 or (WP_012874151.1 and WP_012874152.1) or (WP_012876679.1 and WP_012876680.1).
- 2-Oxoglutarate + L-Valine ⇌ 3-Methyl-2-oxobutanoate + L-Glutamate in the cytosol. Valine transaminase (EC 2.6.1.6), encoded by WP_012874148.1 or WP_012874734.1 or WP_012875485.1.
- 2-Oxoglutarate + L-Isoleucine ⇌ (S)-3-Methyl-2-oxopentanoate + L-Glutamate in the cytosol. Isoleucine transaminase (EC 2.6.1.42), encoded by WP_012874148.1 or WP_012874734.1 or WP_012875485.1.
- 2-Oxoglutarate + L-Leucine ⇌ 4-Methyl-2-oxopentanoate + L-Glutamate in the cytosol. Leucine transaminase (EC 2.6.1.67), encoded by WP_012874734.1 or WP_012875485.1.
- 4-Methyl-2-oxopentanoate + L-Glutamate → 2-Oxoglutarate + L-Leucine in the cytosol. Leucine transaminase (irreversible) (EC 2.6.1.67), encoded by WP_012874148.1 or WP_012874734.1.
- H2O + L-Leucine + NAD+ ⇌ 4-Methyl-2-oxopentanoate + H+ + NADH + Ammonium in the cytosol. L leucine dehydrogenase (EC 1.4.1.9), no gene assigned.
- 3-Carboxy-2-hydroxy-4-methylpentanoate + NAD+ → 3-Carboxy-4-methyl-2-oxopentanoate + H+ + NADH in the cytosol. 3-isopropylmalate dehydrogenase (EC 1.1.1.85), encoded by WP_012874149.1.
- 3-Carboxy-4-methyl-2-oxopentanoate + H+ → 4-Methyl-2-oxopentanoate + CO2 in the cytosol. 2-Oxo-4-methyl-3-carboxypentanoate decarboxylation (EC 1.1.1.85), spontaneous (no gene).
- 3-Carboxy-2-hydroxy-4-methylpentanoate ⇌ 2-Isopropylmaleate + H2O in the cytosol. 3-isopropylmalate dehydratase (EC 4.2.1.33), encoded by WP_012874151.1 or WP_012876680.1 or (WP_012874151.1 and WP_012874152.1) or (WP_012876679.1 and WP_012876680.1).
- L-Threonine → 2-Oxobutanoate + Ammonium in the cytosol. L-threonine deaminase (EC 4.3.1.19), encoded by WP_012874184.1.
- 2-Oxobutanoate + H+ + Pyruvate → (S)-2-Aceto-2-hydroxybutanoate + CO2 in the cytosol. 2-aceto-2-hydroxybutanoate synthase (EC 2.2.1.6), encoded by (WP_012874143.1 and WP_012874144.1) or (WP_012874143.1 and WP_012874144.1 and WP_012876594.1).
- (S)-2-Aceto-2-hydroxybutanoate + H+ + NADPH ⇌ (R)-2,3-Dihydroxy-3-methylpentanoate + NADP+ in the cytosol. Ketol-acid reductoisomerase (2-Acetolactate) (EC 1.1.1.86), encoded by WP_012874145.1.
- (R)-2,3-Dihydroxy-3-methylpentanoate → (S)-3-Methyl-2-oxopentanoate + H2O in the cytosol. Dihydroxy-acid dehydratase (2,3-dihydroxy-3-methylpentanoate) (EC 4.2.1.9), encoded by WP_012874153.1 or WP_012875895.1.